tryptophan biosynthesis

Organism: Yersinia pestis CO92
Source: YPES214092Cyc 21.5 (computationally predicted pathway/genome database)

Identifier: TRPSYN-PWY
Pathway class: L-tryptophan Biosynthesis
Part of: superpathway of phenylalanine, tyrosine, and tryptophan biosynthesis; superpathway of tryptophan biosynthesis
Linked pathways: chorismate -> chorismate biosynthesis I; L-serine -> serine biosynthesis; L-glutamine -> glutamine biosynthesis I
Evidence: computational

Reaction steps:
1. chorismate + L-glutamine => H+ + anthranilate + L-glutamate + pyruvate (EC 4.1.3.27; ANTHRANSYN-RXN)
   enzyme: anthranilate synthase component II, encoded by trpG (YPO2207)
   enzyme: anthranilate synthase component I, encoded by trpE (YPO2208)
   enzyme: chorismate pyruvate lyase, encoded by ubiC (YPO0310)
   enzyme: salicylate synthase Irp9, encoded by ybtS (YPO1916)
2. anthranilate + 5-phospho-α-D-ribose 1-diphosphate => N-(5-phosphoribosyl)-anthranilate + diphosphate (EC 2.4.2.18; PRTRANS-RXN)
   enzyme: anthranilate phosphoribosyltransferase, encoded by trpD (YPO2206)
3. N-(5-phosphoribosyl)-anthranilate => 1-(o-carboxyphenylamino)-1'-deoxyribulose 5'-phosphate (EC 5.3.1.24; PRAISOM-RXN)
   enzyme: bifunctional indole-3-glycerol phosphate synthase/phosphoribosylanthranilate isomerase, encoded by trpC (YPO2205)
4. H+ + 1-(o-carboxyphenylamino)-1'-deoxyribulose 5'-phosphate => (1S,2R)-1-C-(indol-3-yl)glycerol 3-phosphate + CO2 + H2O (EC 4.1.1.48; IGPSYN-RXN)
   enzyme: bifunctional indole-3-glycerol phosphate synthase/phosphoribosylanthranilate isomerase, encoded by trpC (YPO2205)
5. (1S,2R)-1-C-(indol-3-yl)glycerol 3-phosphate => indole + D-glyceraldehyde 3-phosphate (EC 4.1.2.8; RXN0-2381)
   enzyme: tryptophan synthase subunit beta, encoded by trpB (YPO2204)
   enzyme: tryptophan synthase subunit alpha, encoded by trpA (YPO2203)
6. L-serine + indole => L-tryptophan + H2O (EC 4.2.1.122; RXN0-2382)
   enzyme: tryptophan synthase subunit beta, encoded by trpB (YPO2204)
   enzyme: tryptophan synthase subunit alpha, encoded by trpA (YPO2203)

Genes (8): trpG, YPO_RS12045, ubiC, ybtS, trpD, trpCF, trpB, trpA
